GDP-L-fucose biosynthesis via de novo pathway in Lacibacter cauensis

Class: Nucleotide-sugar biosynthesis. Proteins placed by automatic annotation (unreviewed entries).

Sub-pathway: GDP-L-fucose from GDP-alpha-D-mannose
Step 2 of 2: GDP-L-fucose synthase (EC 1.1.1.271). Genes: fcl (IQ13_2404, A0A562SKU1)
  GDP-beta-L-fucose + NADP(+) = GDP-4-dehydro-alpha-D-rhamnose + NADPH + H(+) [RHEA:18885]
